MapMan bin: External stimuli response > pathogen > pattern-triggered immunity (PTI) network > fungal elicitor response
Species: Beta vulgaris
Database: MapMan bin assignment (PLAZA 5.0)
Identifier: 26.9.1.2
Parent bin: External stimuli response > pathogen > pattern-triggered immunity (PTI) network
Child terms with annotated genes: External stimuli response > pathogen > pattern-triggered immunity (PTI) network > fungal elicitor response > CERK1-LYK5 chitin receptor complex (5); External stimuli response > pathogen > pattern-triggered immunity (PTI) network > fungal elicitor response > chitin receptor protein kinase (CEBiP) (1); External stimuli response > pathogen > pattern-triggered immunity (PTI) network > fungal elicitor response > protein kinase (PBL27/RLCK185) (3)

External stimuli response > pathogen > pattern-triggered immunity (PTI) network > fungal elicitor response > CERK1-LYK5 chitin receptor complex (5):
EL10Ac2g03823, EL10Ac5g11856, EL10Ac5g11857, EL10Ac7g17034, EL10Ac7g17744

External stimuli response > pathogen > pattern-triggered immunity (PTI) network > fungal elicitor response > chitin receptor protein kinase (CEBiP) (1):
EL10Ac9g21269

External stimuli response > pathogen > pattern-triggered immunity (PTI) network > fungal elicitor response > protein kinase (PBL27/RLCK185) (3):
EL10Ac2g03528, EL10Ac3g06551, EL10Ac6g13561
